# Purine metabolism - Orrella daihaiensis
KEGG pathway odh00230
Organism: Orrella daihaiensis (Prokaryotes > Bacteria > Betaproteobacteria > Orrella)
Genes are placed on KEGG's reference pathway by orthology. The organism may not use every step.
Only part of this genome's gene assignments is listed here.
Class: Metabolism > Nucleotide metabolism

## De novo purine biosynthesis, PRPP + glutamine => IMP (module M00048, complete in this genome)
(1) 5-Phospho-alpha-D-ribose 1-diphosphate + L-Glutamine => 5-Phosphoribosylamine. 5-Phosphoribosylamine + Diphosphate + L-Glutamate <=> L-Glutamine + 5-Phospho-alpha-D-ribose 1-diphosphate + H2O (R01072, EC 2.4.2.14). Catalysed by amidophosphoribosyltransferase: purF (DHf2319_07700).
(2) 5-Phosphoribosylamine => 5'-Phosphoribosylglycinamide. ATP + 5-Phosphoribosylamine + Glycine <=> ADP + Orthophosphate + 5'-Phosphoribosylglycinamide (R04144, EC 6.3.4.13). Catalysed by phosphoribosylamine---glycine ligase: purD (DHf2319_06690).
(3) 5'-Phosphoribosylglycinamide => 5'-Phosphoribosyl-N-formylglycinamide. 10-Formyltetrahydrofolate + 5'-Phosphoribosylglycinamide <=> Tetrahydrofolate + 5'-Phosphoribosyl-N-formylglycinamide (R04325, EC 2.1.2.2). Catalysed by phosphoribosylglycinamide formyltransferase 1: DHf2319_07045. Alternatively: Formate + ATP + 5'-Phosphoribosylglycinamide <=> ADP + Orthophosphate + 5'-Phosphoribosyl-N-formylglycinamide (R06974, EC 6.3.1.21). Catalysed by phosphoribosylglycinamide formyltransferase 2: purT (DHf2319_01635).
(4) 5'-Phosphoribosyl-N-formylglycinamide => 2-(Formamido)-N1-(5'-phosphoribosyl)acetamidine. ATP + 5'-Phosphoribosyl-N-formylglycinamide + L-Glutamine + H2O <=> ADP + Orthophosphate + 2-(Formamido)-N1-(5'-phosphoribosyl)acetamidine + L-Glutamate (R04463, EC 6.3.5.3). Catalysed by phosphoribosylformylglycinamidine synthase: purL (DHf2319_06485).
(5) 2-(Formamido)-N1-(5'-phosphoribosyl)acetamidine => Aminoimidazole ribotide. ATP + 2-(Formamido)-N1-(5'-phosphoribosyl)acetamidine <=> ADP + Orthophosphate + Aminoimidazole ribotide (R04208, EC 6.3.3.1). Catalysed by phosphoribosylformylglycinamidine cyclo-ligase: purM (DHf2319_10925).
(6) Aminoimidazole ribotide => 5-Carboxyamino-1-(5-phospho-D-ribosyl)imidazole. ATP + Aminoimidazole ribotide + HCO3- <=> ADP + Orthophosphate + 5-Carboxyamino-1-(5-phospho-D-ribosyl)imidazole (R07404, EC 6.3.4.18). Catalysed by 5-(carboxyamino)imidazole ribonucleotide synthase: DHf2319_04300.
(7) 5-Carboxyamino-1-(5-phospho-D-ribosyl)imidazole <=> 1-(5-Phospho-D-ribosyl)-5-amino-4-imidazolecarboxylate (R07405, EC 5.4.99.18). Catalysed by 5-(carboxyamino)imidazole ribonucleotide mutase: purE (DHf2319_04295).
(8) 1-(5-Phospho-D-ribosyl)-5-amino-4-imidazolecarboxylate <=> 1-(5'-Phosphoribosyl)-5-amino-4-(N-succinocarboxamide)-imidazole. ATP + 1-(5-Phospho-D-ribosyl)-5-amino-4-imidazolecarboxylate + L-Aspartate <=> ADP + Orthophosphate + 1-(5'-Phosphoribosyl)-5-amino-4-(N-succinocarboxamide)-imidazole (R04591, EC 6.3.2.6). Catalysed by phosphoribosylaminoimidazole-succinocarboxamide synthase: DHf2319_04290.
(9) 1-(5'-Phosphoribosyl)-5-amino-4-(N-succinocarboxamide)-imidazole <=> 1-(5'-Phosphoribosyl)-5-amino-4-imidazolecarboxamide. 1-(5'-Phosphoribosyl)-5-amino-4-(N-succinocarboxamide)-imidazole <=> Fumarate + 1-(5'-Phosphoribosyl)-5-amino-4-imidazolecarboxamide (R04559, EC 4.3.2.2). Catalysed by adenylosuccinate lyase: purB (DHf2319_06780).
(10) 1-(5'-Phosphoribosyl)-5-amino-4-imidazolecarboxamide => 1-(5'-Phosphoribosyl)-5-formamido-4-imidazolecarboxamide. 10-Formyltetrahydrofolate + 1-(5'-Phosphoribosyl)-5-amino-4-imidazolecarboxamide <=> Tetrahydrofolate + 1-(5'-Phosphoribosyl)-5-formamido-4-imidazolecarboxamide (R04560, EC 2.1.2.3). Catalysed by phosphoribosylaminoimidazolecarboxamide formyltransferase / IMP cyclohydrolase: purH (DHf2319_05705).
(11) 1-(5'-Phosphoribosyl)-5-formamido-4-imidazolecarboxamide <=> IMP. IMP + H2O <=> 1-(5'-Phosphoribosyl)-5-formamido-4-imidazolecarboxamide (R01127, EC 3.5.4.10). Catalysed by phosphoribosylaminoimidazolecarboxamide formyltransferase / IMP cyclohydrolase: purH.

## Guanine ribonucleotide biosynthesis, IMP => GDP,GTP (module M00050, complete in this genome)
(1) IMP => Xanthosine 5'-phosphate. IMP + NAD+ + H2O <=> Xanthosine 5'-phosphate + NADH + H+ (R01130, EC 1.1.1.205). Catalysed by IMP dehydrogenase: guaB (DHf2319_06490).
(2) Xanthosine 5'-phosphate => GMP. ATP + Xanthosine 5'-phosphate + Ammonia <=> AMP + Diphosphate + GMP (R01230, EC 6.3.5.2). Catalysed by GMP synthase (glutamine-hydrolysing): guaA (DHf2319_06495), DHf2319_10010. Alternatively: ATP + Xanthosine 5'-phosphate + L-Glutamine + H2O <=> AMP + Diphosphate + GMP + L-Glutamate (R01231, EC 6.3.5.2). Catalysed by GMP synthase (glutamine-hydrolysing): guaA, DHf2319_10010.
(3) GMP <=> GDP. ATP + GMP <=> ADP + GDP (R00332, EC 2.7.4.8). Catalysed by guanylate kinase: gmk (DHf2319_07390).
(4) GDP <=> GTP. ATP + GDP <=> ADP + GTP (R00330, EC 2.7.4.6). Catalysed by nucleoside-diphosphate kinase: ndk (DHf2319_05005).

## Adenine ribonucleotide biosynthesis, IMP => ADP,ATP (module M00049, complete in this genome)
(1) IMP => N6-(1,2-Dicarboxyethyl)-AMP. GTP + IMP + L-Aspartate <=> GDP + Orthophosphate + N6-(1,2-Dicarboxyethyl)-AMP (R01135, EC 6.3.4.4). Catalysed by adenylosuccinate synthase: DHf2319_05075.
(2) N6-(1,2-Dicarboxyethyl)-AMP => AMP. N6-(1,2-Dicarboxyethyl)-AMP <=> Fumarate + AMP (R01083, EC 4.3.2.2). Catalysed by adenylosuccinate lyase: purB.
(3) AMP <=> ADP. ATP + AMP <=> 2 ADP (R00127, EC 2.7.4.3). Catalysed by adenylate kinase: adk (DHf2319_06950).
(4) ADP <=> ATP. ATP + NDP <=> ADP + Nucleoside triphosphate (R00331, EC 2.7.4.6). Catalysed by nucleoside-diphosphate kinase: ndk.

## Deoxyribonucleotide biosynthesis, ADP/GDP/CDP/UDP => dATP/dGTP/dCTP/dUTP (module M00053, complete in this genome)
(1) ADP => dADP. dADP + Thioredoxin disulfide + H2O <=> Thioredoxin + ADP (R02017, EC 1.17.4.1). Catalysed by ribonucleoside-diphosphate reductase alpha chain: DHf2319_09485, DHf2319_12130; ribonucleoside-diphosphate reductase beta chain: DHf2319_12135.
(2) dADP <=> dATP. ATP + dADP <=> ADP + dATP (R01137, EC 2.7.4.6). Catalysed by nucleoside-diphosphate kinase: ndk.
(3) New starting compound: GDP => dGDP. dGDP + Thioredoxin disulfide + H2O <=> GDP + Thioredoxin (R02019, EC 1.17.4.1). Catalysed by ribonucleoside-diphosphate reductase alpha chain: DHf2319_09485, DHf2319_12130; ribonucleoside-diphosphate reductase beta chain: DHf2319_12135.
(4) dGDP <=> dGTP. ATP + dGDP <=> ADP + dGTP (R01857, EC 2.7.4.6). Catalysed by nucleoside-diphosphate kinase: ndk.
(5) New starting compound: CDP => dCDP. dCDP + Thioredoxin disulfide + H2O <=> Thioredoxin + CDP (R02024, EC 1.17.4.1). Catalysed by ribonucleoside-diphosphate reductase alpha chain: DHf2319_09485, DHf2319_12130; ribonucleoside-diphosphate reductase beta chain: DHf2319_12135.
(6) dCDP => dCTP. ATP + dCDP <=> ADP + dCTP (R02326, EC 2.7.4.6). Catalysed by nucleoside-diphosphate kinase: ndk.
(7) New starting compound: UDP => dUDP. dUDP + Thioredoxin disulfide + H2O <=> Thioredoxin + UDP (R02018, EC 1.17.4.1). Catalysed by ribonucleoside-diphosphate reductase alpha chain: DHf2319_09485, DHf2319_12130; ribonucleoside-diphosphate reductase beta chain: DHf2319_12135.
(8) dUDP => dUTP. ATP + dUDP <=> ADP + dUTP (R02331, EC 2.7.4.6). Catalysed by nucleoside-diphosphate kinase: ndk.

## Adenine ribonucleotide degradation, AMP => Urate (module M00958, partly present)
(1) AMP => IMP. Reaction R00181.
(2) IMP => Inosine. IMP + H2O <=> Inosine + Orthophosphate (R01126, EC 3.1.3.5). Catalysed by 5'/3'-nucleotidase: surE (DHf2319_07290).
(3) From the substrate of step 1: AMP => Adenosine. AMP + H2O <=> Adenosine + Orthophosphate (R00183, EC 3.1.3.5). Catalysed by 5'/3'-nucleotidase: surE.
(4) Adenosine => Inosine. Adenosine + H2O <=> Inosine + Ammonia (R01560, EC 3.5.4.4). Catalysed by purine-nucleoside/S-methyl-5'-thioadenosine phosphorylase / adenosine deaminase: pgeF (DHf2319_09190).
(5) Inosine <=> Hypoxanthine. Inosine + Orthophosphate <=> Hypoxanthine + alpha-D-Ribose 1-phosphate (R01863, EC 2.4.2.1). Catalysed by purine-nucleoside/S-methyl-5'-thioadenosine phosphorylase / adenosine deaminase: pgeF.
(6) Hypoxanthine => Xanthine. Reaction R01768 or R01769.
(7) Xanthine => Urate. Reaction R02103 or R02107.

## Guanine ribonucleotide degradation, GMP => Urate (module M00959, partly present)
(1) GMP => Guanosine. GMP + H2O <=> Guanosine + Orthophosphate (R01227, EC 3.1.3.5). Catalysed by 5'/3'-nucleotidase: surE.
(2) Guanosine <=> Guanine. Guanosine + Orthophosphate <=> Guanine + alpha-D-Ribose 1-phosphate (R02147, EC 2.4.2.1). Catalysed by purine-nucleoside/S-methyl-5'-thioadenosine phosphorylase / adenosine deaminase: pgeF.
(3) Guanine => Xanthine. Reaction R01676.
(4) Xanthine => Urate. Reaction R02103 or R02107.

## Further reactions
* (S)-Allantoin <=> Allantoate. (S)-Allantoin + H2O <=> Allantoate (R02425, EC 3.5.2.5). Catalysed by allantoinase: puuE (DHf2319_03515).
* D-Ribose 5-phosphate => 5-Phospho-alpha-D-ribose 1-diphosphate. ATP + D-Ribose 5-phosphate <=> AMP + 5-Phospho-alpha-D-ribose 1-diphosphate (R01049, EC 2.7.6.1). Catalysed by ribose-phosphate pyrophosphokinase: DHf2319_02305.
* 1-(5'-Phosphoribosyl)-5-amino-4-imidazolecarboxamide <=> 5-Amino-4-imidazolecarboxyamide. 1-(5'-Phosphoribosyl)-5-amino-4-imidazolecarboxamide + Diphosphate <=> 5-Amino-4-imidazolecarboxyamide + 5-Phospho-alpha-D-ribose 1-diphosphate (R04378, EC 2.4.2.7). Catalysed by adenine phosphoribosyltransferase: DHf2319_11525.
* dAMP <=> dADP. ATP + dAMP <=> ADP + dADP (R01547, EC 2.7.4.3). Catalysed by adenylate kinase: adk.
* dAMP <=> Deoxyadenosine. dAMP + H2O <=> Deoxyadenosine + Orthophosphate (R02088, EC 3.1.3.5). Catalysed by 5'/3'-nucleotidase: surE.
* AMP <=> Adenine. AMP + Diphosphate <=> Adenine + 5-Phospho-alpha-D-ribose 1-diphosphate (R00190, EC 2.4.2.7). Catalysed by adenine phosphoribosyltransferase: DHf2319_11525.
* Adenosine <=> AMP. ATP + Adenosine <=> ADP + AMP (R00185, EC 2.7.1.20). Catalysed by adenosine kinase: DHf2319_12160.
* Adenosine <=> Adenine. Adenosine + Orthophosphate <=> Adenine + alpha-D-Ribose 1-phosphate (R01561, EC 2.4.2.1). Catalysed by purine-nucleoside/S-methyl-5'-thioadenosine phosphorylase / adenosine deaminase: pgeF.
* Xanthosine 5'-phosphate => Xanthosine. Xanthosine 5'-phosphate + H2O <=> Xanthosine + Orthophosphate (R02719, EC 3.1.3.5). Catalysed by 5'/3'-nucleotidase: surE.
* (S)-Allantoin <=> (R)(-)-Allantoin (R03925, EC 5.1.99.3). Catalysed by allantoin racemase: DHf2319_08325.
* (S)-Ureidoglycolate <=> Urea + Glyoxylate. (S)-Ureidoglycolate <=> Glyoxylate + Urea (R00776, EC 4.3.2.3). Catalysed by ureidoglycolate lyase: DHf2319_00445.
* Urea => HCO3- + Ammonia. Urea + 2 H2O <=> HCO3- + 2 Ammonia (R13420, EC 3.5.1.5). Catalysed by urease subunit alpha: ureC (DHf2319_08305); urease subunit beta: DHf2319_08310; urease subunit gamma: DHf2319_08315.
* P1,P4-Bis(5'-adenosyl)tetraphosphate => ADP. P1,P4-Bis(5'-adenosyl)tetraphosphate + H2O <=> 2 ADP (R00125, EC 3.6.1.41). Catalysed by bis(5'-nucleosyl)-tetraphosphatase (symmetrical): DHf2319_12230.
* dGTP => dGMP. dGTP + H2O <=> dGMP + Diphosphate (R01855, EC 3.6.1.-). Catalysed by XTP/dITP diphosphohydrolase: rdgB (DHf2319_07435).
* dGMP <=> Deoxyguanosine. dGMP + H2O <=> Deoxyguanosine + Orthophosphate (R01968, EC 3.1.3.5). Catalysed by 5'/3'-nucleotidase: surE.
* dGMP <=> dGDP. ATP + dGMP <=> ADP + dGDP (R02090, EC 2.7.4.8). Catalysed by guanylate kinase: gmk.
* N6-Succino-2-amino-2'-deoxyadenylate => dZMP. N6-Succino-2-amino-2'-deoxyadenylate <=> dZMP + Fumarate (R12851, EC 4.3.2.2). Catalysed by adenylosuccinate lyase: purB.
* dZMP => dZDP. dZMP + ATP <=> dZDP + ADP (R12852, EC 2.7.4.8). Catalysed by guanylate kinase: gmk.
* dZDP => dZTP. dZDP + ATP <=> dZTP + ADP (R12853, EC 2.7.4.6). Catalysed by nucleoside-diphosphate kinase: ndk.
* dGTP => Deoxyguanosine. dGTP + H2O <=> Deoxyguanosine + Triphosphate (R01856, EC 3.1.5.1). Catalysed by dGTPase: DHf2319_00520.
* GTP => Guanosine 3'-diphosphate 5'-triphosphate. ATP + GTP <=> AMP + Guanosine 3'-diphosphate 5'-triphosphate (R00429, EC 2.7.6.5). Catalysed by GTP pyrophosphokinase: DHf2319_09000; GTP diphosphokinase / guanosine-3',5'-bis(diphosphate) 3'-diphosphatase: DHf2319_07380.
* Guanosine 3'-diphosphate 5'-triphosphate <=> Guanosine 3',5'-bis(diphosphate). Guanosine 3'-diphosphate 5'-triphosphate + H2O <=> Guanosine 3',5'-bis(diphosphate) + Orthophosphate (R03409, EC 3.6.1.11, 3.6.1.40). Catalysed by exopolyphosphatase / guanosine-5'-triphosphate,3'-diphosphate pyrophosphatase: ppx (DHf2319_02720).
* Guanosine 3',5'-bis(diphosphate) <=> GDP. Guanosine 3',5'-bis(diphosphate) + H2O <=> GDP + Diphosphate (R00336, EC 3.1.7.2). Catalysed by GTP diphosphokinase / guanosine-3',5'-bis(diphosphate) 3'-diphosphatase: DHf2319_07380.
* IDP <=> ITP. ATP + IDP <=> ADP + ITP (R00722, EC 2.7.4.6). Catalysed by nucleoside-diphosphate kinase: ndk.
* ITP => IMP. ITP + H2O <=> IMP + Diphosphate (R00720, EC 3.6.1.66). Catalysed by XTP/dITP diphosphohydrolase: rdgB.
* alpha-D-Ribose 1-phosphate <=> D-Ribose 5-phosphate (R01057, EC 5.4.2.2). Catalysed by phosphomannomutase / phosphoglucomutase: DHf2319_02270.
* XTP => Xanthosine 5'-phosphate. XTP + H2O <=> Xanthosine 5'-phosphate + Diphosphate (R02720, EC 3.6.1.66). Catalysed by XTP/dITP diphosphohydrolase: rdgB.
* dIDP <=> dITP. ATP + dIDP <=> ADP + dITP (R03530, EC 2.7.4.6). Catalysed by nucleoside-diphosphate kinase: ndk.
* dITP => 2'-Deoxyinosine 5'-phosphate. dITP + H2O <=> 2'-Deoxyinosine 5'-phosphate + Diphosphate (R03531, EC 3.6.1.66). Catalysed by XTP/dITP diphosphohydrolase: rdgB.
* 3'-AMP => Adenosine. 3'-AMP + H2O <=> Adenosine + Orthophosphate (R01562, EC 3.1.3.6). Catalysed by 5'/3'-nucleotidase: surE.
* Guanosine 3'-phosphate => Guanosine. Guanosine 3'-phosphate + H2O <=> Guanosine + Orthophosphate (R02148, EC 3.1.3.6). Catalysed by 5'/3'-nucleotidase: surE.
* Sulfate => Adenylyl sulfate. ATP + Sulfate <=> Diphosphate + Adenylyl sulfate (R00529, EC 2.7.7.4). Catalysed by bifunctional enzyme CysN/CysC: cysN (DHf2319_06285); sulfate adenylyltransferase subunit 2: cysD (DHf2319_06290).
* Adenylyl sulfate => 3'-Phosphoadenylyl sulfate. ATP + Adenylyl sulfate <=> ADP + 3'-Phosphoadenylyl sulfate (R00509, EC 2.7.1.25). Catalysed by bifunctional enzyme CysN/CysC: cysN.

## Modules complete in this genome
* De novo purine biosynthesis, PRPP + glutamine => IMP (M00048)
* Adenine ribonucleotide biosynthesis, IMP => ADP,ATP (M00049)
* Guanine ribonucleotide biosynthesis, IMP => GDP,GTP (M00050)
* Deoxyribonucleotide biosynthesis, ADP/GDP/CDP/UDP => dATP/dGTP/dCTP/dUTP (M00053)
* PRPP biosynthesis, ribose-5P => PRPP (M00005)
